Peptidoglycan biosynthesis in Treponema porcinum

Class: Cell wall biogenesis. Proteins placed by automatic annotation (unreviewed entries).

Member: D-alanine--D-alanine ligase (EC 6.3.2.4). Genes: ddl (SAMN02745149_01757, A0A1T4LXQ6)
  2 D-alanine + ATP = D-alanyl-D-alanine + ADP + phosphate + H(+) [RHEA:11224]
Member: UDP-N-acetylmuramate dehydrogenase (EC 1.3.1.98). Genes: murB (SAMN02745149_01443, A0A1T4L4A0)
  UDP-N-acetyl-alpha-D-muramate + NADP(+) = UDP-N-acetyl-3-O-(1-carboxyvinyl)-alpha-D-glucosamine + NADPH + H(+) [RHEA:12248]
Member: glutamate racemase (EC 5.1.1.3). Genes: murI (SAMN02745149_01648, A0A1T4LNC2)
  L-glutamate = D-glutamate [RHEA:12813]
Member: UDP-N-acetylmuramoyl-L-alanine--D-glutamate ligase (EC 6.3.2.9). Genes: murD (SAMN02745149_01756, A0A1T4LWU1)
  UDP-N-acetyl-alpha-D-muramoyl-L-alanine + D-glutamate + ATP = UDP-N-acetyl-alpha-D-muramoyl-L-alanyl-D-glutamate + ADP + phosphate + H(+) [RHEA:16429]
Member: UDP-N-acetylglucosamine 1-carboxyvinyltransferase (EC 2.5.1.7). Genes: murA (SAMN02745149_01013, A0A1T4K5P6)
  phosphoenolpyruvate + UDP-N-acetyl-alpha-D-glucosamine = UDP-N-acetyl-3-O-(1-carboxyvinyl)-alpha-D-glucosamine + phosphate [RHEA:18681]
Member: UDP-N-acetylmuramate--L-alanine ligase (EC 6.3.2.8). Genes: SAMN02745149_00849 (A0A1T4JWI8)
  UDP-N-acetyl-alpha-D-muramate + L-alanine + ATP = UDP-N-acetyl-alpha-D-muramoyl-L-alanine + ADP + phosphate + H(+) [RHEA:23372]
Member: peptidoglycan glycosyltransferase (EC 2.4.99.28). Genes: rodA (SAMN02745149_00804, A0A1T4JUJ6)
  [GlcNAc-(1->4)-Mur2Ac(oyl-L-Ala-gamma-D-Glu-L-Lys-D-Ala-D-Ala)](n)-di-trans,octa-cis-undecaprenyl diphosphate + beta-D-GlcNAc-(1->4)-Mur2Ac(oyl-L-Ala-gamma-D-Glu-L-Lys-D-Ala-D-Ala)-di-trans,octa-cis-undecaprenyl diphosphate = [GlcNAc-(1->4)-Mur2Ac(oyl-L-Ala-gamma-D-Glu-L-Lys-D-Ala-D-Ala)](n+1)-di-trans,octa-cis-undecaprenyl diphosphate + di-trans,octa-cis-undecaprenyl diphosphate + H(+) [RHEA:23708]
Member: UDP-N-acetylmuramoyl-tripeptide--D-alanyl-D-alanine ligase (EC 6.3.2.10). Genes: murF (SAMN02745149_01387, A0A1T4KYE9)
  D-alanyl-D-alanine + UDP-N-acetyl-alpha-D-muramoyl-L-alanyl-gamma-D-glutamyl-meso-2,6-diaminopimelate + ATP = UDP-N-acetyl-alpha-D-muramoyl-L-alanyl-gamma-D-glutamyl-meso-2,6-diaminopimeloyl-D-alanyl-D-alanine + ADP + phosphate + H(+) [RHEA:28374]
Member: undecaprenyldiphospho-muramoylpentapeptide beta-N-acetylglucosaminyltransferase (EC 2.4.1.227). Genes: murG (SAMN02745149_00858, A0A1T4JWM4)
  di-trans,octa-cis-undecaprenyl diphospho-N-acetyl-alpha-D-muramoyl-L-alanyl-D-glutamyl-meso-2,6-diaminopimeloyl-D-alanyl-D-alanine + UDP-N-acetyl-alpha-D-glucosamine = di-trans,octa-cis-undecaprenyl diphospho-[N-acetyl-alpha-D-glucosaminyl-(1->4)]-N-acetyl-alpha-D-muramoyl-L-alanyl-D-glutamyl-meso-2,6-diaminopimeloyl-D-alanyl-D-alanine + UDP + H(+) [RHEA:31227]
Other members. Genes: SAMN02745149_00559 (A0A1T4JLF7), murJ (SAMN02745149_00625, A0A1T4JNA2), murE (SAMN02745149_01758, A0A1T4LWY7)
